Purine catabolism in Megamonas hypermegale ART12 1
Subsystem of AGORA2 Megamonas hypermegale ART12 1, a genome-scale metabolic model of Megamonas hypermegale ART12 1, version 2.01. It holds 9 reactions and 6 genes.
Reactions are grouped by the subsystem they have in other AGORA2 strains.

- 5-amino-1-(5-phospho-D-ribosyl)imidazole-4-carboxylate + proton => 5-amino-1-(5-phospho-D-ribosyl)imidazole + Carbon dioxide in the cytoplasm. 5aizc decarboxylase (EC 4.1.1.21), encoded by 657316.3.peg.793.
- Water + IMP => Inosine + hydrogenphosphate in the cytoplasm. 5-Nucleotidase (IMP) (EC 3.1.3.5, 3.1.3.99), encoded by 657316.3.peg.1736.
- Inosine + hydrogenphosphate <=> Hypoxanthine + alpha-D-Ribose 1-phosphate in the cytoplasm. Purine-Nucleoside Phosphorylase (Inosine) (EC 2.4.2.1, 2.4.2.15), encoded by 657316.3.peg.2728.
- Deoxyinosine + hydrogenphosphate <=> 2-Deoxy-D-ribose 1-phosphate + Hypoxanthine in the cytoplasm. Purine-Nucleoside Phosphorylase (Deoxyinosine) (EC 2.4.2.1, 2.4.2.4), encoded by 657316.3.peg.2728.
- 2-deoxyadenosine + hydrogenphosphate <=> 2-Deoxy-D-ribose 1-phosphate + Adenine in the cytoplasm. Purine-Nucleoside Phosphorylase (Deoxyadenosine) (EC 2.4.2.1), encoded by 657316.3.peg.2728.
- Deoxyguanosine + hydrogenphosphate <=> 2-Deoxy-D-ribose 1-phosphate + Guanine in the cytoplasm. Purine-Nucleoside Phosphorylase (Deoxyguanosine) (EC 2.4.2.1, 2.4.2.4), encoded by 657316.3.peg.2728.
- Guanosine + hydrogenphosphate <=> Guanine + alpha-D-Ribose 1-phosphate in the cytoplasm. Purine-Nucleoside Phosphorylase (Guanosine) (EC 2.4.2.1, 2.4.2.15), encoded by 657316.3.peg.2728.
- 5-Phospho-alpha-D-ribose 1-diphosphate + Xanthine => Diphosphate + Xanthosine 5-phosphate in the cytoplasm. xanthine phosphoribosyltransferase (EC 2.4.2.22, 2.4.2.8), encoded by 657316.3.2398.peg.
- Diphosphate + Xanthosine 5-phosphate <=> 5-Phospho-alpha-D-ribose 1-diphosphate + Xanthine in the cytoplasm. Xanthine phosphoribosyltransferase, reversible (EC 2.4.2.22, 2.4.2.8), encoded by 657316.3.peg.2162 or 657316.3.peg.2398.

Genes: 657316.3.peg.793, 657316.3.peg.1736, 657316.3.peg.2728, 657316.3.2398.peg, 657316.3.peg.2162, 657316.3.peg.2398